Organism: Tepidimonas taiwanensis LMG 22826, genome GCF_020162115.1 (Betaproteobacteria); 5 of 8 orthologous groups of one pathway present.

- PdxB, 4-phosphoerythronate dehydrogenase (COG1052; EC 1.1.1.290): LCC91_RS03085 (WP_058616580.1, 334 aa)
- dxs, Deoxyxylulose-5-phosphate synthase (COG1154; EC 2.2.1.7): LCC91_RS06295 (WP_143897375.1, 634 aa)
- pdxA, 4-hydroxy-L-threonine phosphate dehydrogenase PdxA (COG1995; EC 1.1.1.262): LCC91_RS10030 (WP_052231811.1, 357 aa)
- pdxJ, Pyridoxine 5'-phosphate synthase PdxJ (COG0854; EC 2.6.99.2): LCC91_RS09770 (WP_043703766.1, 261 aa)
- pdxH, Pyridoxine/pyridoxamine 5'-phosphate oxidase (COG0259; EC 1.4.3.5): LCC91_RS09870 (WP_043703738.1, 211 aa)
Not found in this genome: pdxK (COG2240), SNZ1 (COG0214), SNZ2 (COG0311)

Pathway or system: Pyridoxal phosphate biosynthesis.
